Lysine biosynthesis VI

Organism: Capsella rubella
Source: Plant Reactome R-CRU-1119419; GO: obsolete L-lysine biosynthetic process via diaminopimelate (GO:0009089)

Inferred computationally, by protein orthology, from the curated rice pathway; names of forms and residue numbers follow that pathway's proteins.

Parent pathway: Amino acid biosynthesis

Steps (the source gives no order; links and order are inferred where one step's product is used by another):

Step 1. aspartate kinase plastidic
Equation: L-Asp + ATP -> 4-Phospho-L-aspartate + ADP
Compartment: plastid stroma
Catalyst: aspartate kinase, aspartate kinase activity (EC 2.7.2.4)
Where:
  L-Asp = L-aspartate(1-)
  4-Phospho-L-aspartate = 4-phospho-L-aspartic acid
  aspartate kinase = any of Homologues of aspartokinase (LOC_OS03G63330.1), Homologues of bifunctional aspartokinase/homoserine dehydrogenase (LOC_OS08G25390.1)
  Homologues of aspartokinase (LOC_OS03G63330.1) = any of Carubv10000635m, Carubv10003334m, Carubv10015842m
  Homologues of bifunctional aspartokinase/homoserine dehydrogenase (LOC_OS08G25390.1) = any of Carubv10008251m, Carubv10004092m
Followed by: step 2

Step 2. aspartate-semialdehyde dehydrogenase plastidic
Equation: 4-Phospho-L-aspartate + NADPH + H+ -> L-Aspartate 4-semialdehyde + NADP+ + Pi
Compartment: plastid stroma
Catalyst: Carubv10009340m, aspartate-semialdehyde dehydrogenase (NADP+) activity (EC 1.2.1.11)
Where:
  L-Aspartate 4-semialdehyde = L-aspartic 4-semialdehyde
Follows, from another pathway: aspartate kinase (in Homoserine biosynthesis)
Followed by: step 3

Step 3. dihydrodipicolinate synthase plastidic
Equation: L-Aspartate 4-semialdehyde + PYR -> 2,3-Dihydrodipicolinate + 2 H2O
Compartment: plastid stroma
Catalyst: Homologues of dihydrodipicolinate synthase (LOC_OS04G18200.1), amine-lyase activity (EC 4.3.3)
Where:
  PYR = pyruvate
  2,3-Dihydrodipicolinate = (S)-2,3-dihydrodipicolinic acid
  Homologues of dihydrodipicolinate synthase (LOC_OS04G18200.1) = any of Carubv10017487m, Carubv10023487m
Followed by: step 4

Step 4. dihydrodipicolinate reductase plastidic
Equation: 2,3-Dihydrodipicolinate + H+ + NAD(P)H -> L-2,3,4,5-Tetrahydrodipicolinate + NAD(P)+
Compartment: plastid stroma
Catalyst: dihydrodipicolinate reductase, 4-hydroxy-tetrahydrodipicolinate reductase activity (EC 1.17.1.8)
Where:
  NAD(P)H = any of NADH, NADPH
  L-2,3,4,5-Tetrahydrodipicolinate = (S)-2,3,4,5-tetrahydrodipicolinate(2-)
  NAD(P)+ = any of NAD+, NADP+
  dihydrodipicolinate reductase = any of Homologues of dihydrodipicolinate reductase (LOC_OS02G24020.1), Carubv10026878m
  Homologues of dihydrodipicolinate reductase (LOC_OS02G24020.1) = any of Carubv10023537m, Carubv10017555m
Follows, from another pathway: dihydrodipicolinate synthase (in Lysine biosynthesis I)
Followed by: step 5

Step 5. diaminopimelate aminotransferase plastidic
Equation: L-2,3,4,5-Tetrahydrodipicolinate + L-Glu + H2O -> LL-2,6-Diaminopimelate + 2OG
Compartment: plastid stroma
Catalyst: Homologues of Aminotransferase (LOC_Os03g09910), transaminase activity (EC 2.6.1)
Where:
  L-Glu = L-glutamate(1-)
  LL-2,6-Diaminopimelate = LL-2,6-diaminopimelic acid
  2OG = 2-oxoglutarate(2-)
  Homologues of Aminotransferase (LOC_Os03g09910) = any of Carubv10006982m, Carubv10013660m
Follows, from another pathway: dihydrodipicolinate reductase (in Lysine biosynthesis I)
Followed by: step 6

Step 6. diaminopimelate epimerase plastidic
Equation: LL-2,6-Diaminopimelate -> meso-diaminopimelate
Compartment: plastid stroma
Catalyst: Carubv10017356m, diaminopimelate epimerase activity (EC 5.1.1.7)
Where:
  meso-diaminopimelate = meso-2,6-diaminopimelic acid
Followed by: step 7

Step 7. diaminopimelate decarboxylase plastidic
Equation: H+ + meso-diaminopimelate -> CO2 + L-Lys
Compartment: plastid stroma
Catalyst: Homologues of pyridoxal-dependent decarboxylase protein (LOC_OS02G24354.1), diaminopimelate decarboxylase activity (EC 4.1.1.20)
Where:
  L-Lys = L-lysinium(1+)
  Homologues of pyridoxal-dependent decarboxylase protein (LOC_OS02G24354.1) = any of Carubv10008967m, Carubv10000820m
Follows, from another pathway: diaminopimelate epimerase (in Lysine biosynthesis I)

Participating genes (16): Carubv10000635m, Carubv10000820m, Carubv10003334m, Carubv10004092m, Carubv10006982m, Carubv10008251m, Carubv10008967m, Carubv10009340m, Carubv10013660m, Carubv10015842m, Carubv10017356m, Carubv10017487m, Carubv10017555m, Carubv10023487m, Carubv10023537m, Carubv10026878m